Glycosylphosphatidylinositol-anchor biosynthesis in Urocitellus parryii

Class: Glycolipid biosynthesis. Proteins placed by automatic annotation (unreviewed entries).

Member: N-acetylglucosaminylphosphatidylinositol deacetylase (EC 3.5.1.89). Genes: PIGL (A0A8D2IG62)
  a 6-(N-acetyl-alpha-D-glucosaminyl)-1-(1,2-diacyl-sn-glycero-3-phospho)-1D-myo-inositol + H2O = a 6-(alpha-D-glucosaminyl)-1-(1,2-diacyl-sn-glycero-3-phospho)-1D-myo-inositol + acetate [RHEA:11660]
Member: phosphatidylinositol N-acetylglucosaminyltransferase (EC 2.4.1.198). Genes: PIGA (A0A8D2HTY8)
  a 1,2-diacyl-sn-glycero-3-phospho-(1D-myo-inositol) + UDP-N-acetyl-alpha-D-glucosamine = a 6-(N-acetyl-alpha-D-glucosaminyl)-1-(1,2-diacyl-sn-glycero-3-phospho)-1D-myo-inositol + UDP + H(+) [RHEA:14789]
Other members. Genes: PIGX (A0A8D2GSF3), PIGC (A0A8D2GSX7), LOC113197803 (A0A8D2H8Z1), PIGM (A0A8D2HAL1), PIGH (A0A8D2HLM1), PIGO (A0A8D2I2R2), PIGV (A0A8D2I737), Pigf (A0A8D2IB94), PIGL (A0A8D2IH51), PIGN (A0A8D2IIA9), PIGS (A0A8D2IP74), PIGU (A0A8D2KDL7), PIGK (A0A8D2KK54), PIGG (A0A8D2KNQ6)
